Alternate Carbon Metabolism in Lewinella agarilytica DSM 24740
Subsystem of EMBL GEMs Lewinella agarilytica DSM 24740, a genome-scale metabolic model of Lewinella agarilytica DSM 24740. It holds 76 reactions and 66 genes.
The model file names no subsystems; reactions are grouped by the subsystem or pathway that their identifiers have in BiGG, VMH, KEGG or MetaCyc, so a group may be only a fragment of its pathway.

1. 2hh24dd hydratase (2HH24DDH1)
   H2O + 2-Hydroxyhepta-2-4-dienedioate → 2,4-Dihydroxyhept-2-enedioate  (cytosol)
   Genes: WP_090172726.1

2. 2,4-dihydroxyhept-2-ene-1,7-dioic acid aldolase (DHEDAA), EC 4.1.2.52
   2,4-Dihydroxyhept-2-enedioate → Pyruvate + Succinic semialdehyde  (cytosol)
   Genes: WP_090172631.1

3. 2-dehydro-3-deoxy-6-phosphogalactonate aldolase (DDPGALA), EC 4.1.2.55
   2-Dehydro-3-deoxy-D-galactonate 6-phosphate ⇌ Glyceraldehyde 3-phosphate + Pyruvate  (cytosol)

4. Tagatose-bisphosphate aldolase (TGBPA), EC 4.1.2.40
   D-Tagatose 1,6-biphosphate ⇌ Dihydroxyacetone phosphate + Glyceraldehyde 3-phosphate  (cytosol)

5. Alkaline phosphatase (ALKP), EC 3.1.3.2
   Dihydroxyacetone phosphate + H2O → Dihydroxyacetone + Phosphate  (cytosol)
   Genes: WP_090165779.1

6. Glycerol-3-phosphate dehydrogenase (NADP) (G3PD2), EC 1.1.1.94
   Glycerol 3-phosphate + NADP+ ⇌ Dihydroxyacetone phosphate + H+ + NADPH  (cytosol)
   Genes: WP_090169153.1

7. Rhamnulose-1-phosphate aldolase (RMPA), EC 4.1.2.19
   L-Rhamnulose 1-phosphate ⇌ Dihydroxyacetone phosphate + L-Lactaldehyde  (cytosol)

8. Lactaldehyde dehydrogenase (LCADi), EC 1.2.1.22
   H2O + L-Lactaldehyde + NAD+ → 2 H+ + L-Lactate + NADH  (cytosol)
   Genes: WP_090165773.1 or WP_090166359.1 or WP_090167897.1

9. 5-dehydro-D-gluconate reductase (5DGLCNR), EC 1.1.1.69
   5-Dehydro-D-gluconate + H+ + NADPH ⇌ D-Gluconate + NADP+  (cytosol)
   Genes: WP_090164936.1

10. Gluconokinase (GNK), EC 2.7.1.12
   ATP + D-Gluconate → 6-Phospho-D-gluconate + ADP + H+  (cytosol)
   Genes: WP_090165421.1

11. Arabinose-5-phosphate isomerase (A5PISO), EC 5.3.1.13
   D-Ribulose 5-phosphate ⇌ D-Arabinose 5-phosphate  (cytosol)
   Genes: WP_090168160.1

12. N-acetylmuramate 6-phosphate hydrolase (ACM6PH), EC 4.2.1.126
   N-acetylmuramate 6-phosphate + H2O → N-Acetyl-D-glucosamine 6-phosphate + D-Lactate  (cytosol)
   Genes: WP_090166824.1

13. N-acetylglucosamine-6-phosphate deacetylase (AGDC), EC 3.5.1.25
   N-Acetyl-D-glucosamine 6-phosphate + H2O → Acetate + D-Glucosamine 6-phosphate  (cytosol)
   Genes: WP_090172075.1

14. Glucosamine-6-phosphate deaminase (G6PDA), EC 3.5.99.6
   D-Glucosamine 6-phosphate + H2O → D-Fructose 6-phosphate + Ammonium  (cytosol)
   Genes: WP_090171809.1

15. Mannose-6-phosphate isomerase (MAN6PI), EC 5.3.1.8
   D-Mannose 6-phosphate ⇌ D-Fructose 6-phosphate  (cytosol)
   Genes: WP_090166955.1 or WP_090168358.1 or WP_090172425.1

16. Alcohol dehydrogenase (glycerol) (ALCD19), EC 1.1.1.72
   D-Glyceraldehyde + H+ + NADH ⇌ Glycerol + NAD+  (cytosol)
   Genes: WP_090165773.1

17. Glycerol kinase (GLYK), EC 2.7.1.30
   ATP + Glycerol → ADP + Glycerol 3-phosphate + H+  (cytosol)
   Genes: WP_090165051.1

18. Aldehyde dehydrogenase (propanal, NADP) (ALDD3y)
   H2O + NADP+ + Propanal → 2 H+ + NADPH + Propionate (n-C3:0)  (cytosol)
   Genes: WP_090167897.1

19. Acetate-CoA ligase (ADP-forming) (ACCOAL), EC 6.2.1.13
   ATP + CoA + Propionate (n-C3:0) → ADP + Phosphate + Propanoyl-CoA  (cytosol)
   Genes: WP_090165089.1

20. Phosphate acetyltransferase (PTA2), EC 2.3.1.8
   Phosphate + Propanoyl-CoA → CoA + Propanoyl phosphate  (cytosol)

21. Propionate kinase (PPAKr), EC 2.7.2.15
   ADP + Propanoyl phosphate ⇌ ATP + Propionate (n-C3:0)  (cytosol)
   Genes: WP_090165351.1

22. Altronate hydrolase (ALTRH), EC 4.2.1.7
   D-Altronate → 2-Dehydro-3-deoxy-D-gluconate + H2O  (cytosol)
   Genes: WP_090167329.1

23. 2-dehydro-3-deoxygluconokinase (DDGLK), EC 2.7.1.45
   2-Dehydro-3-deoxy-D-gluconate + ATP → 2-Dehydro-3-deoxy-D-gluconate 6-phosphate + ADP + H+  (cytosol)
   Genes: WP_090167309.1

24. L-fucose isomerase (ARABDI), EC 5.3.1.3
   D Arabinose ⇌ D-Ribulose  (cytosol)
   Genes: WP_090172330.1

25. Arginine deiminase (ARGDr), EC 3.5.3.6
   L-Arginine + H2O → L-Citrulline + Ammonium  (cytosol)
   Genes: WP_090169933.1

26. Butyraldehyde:ferredoxin oxidoreductase (BUTAFDOR)
   Butanal + H2O + Ferredoxin (oxidized form 4:2) ⇌ Butyrate (n-C4:0) + 3 H+ + Ferredoxin (reduced form 4:2)  (cytosol)

27. 4-methyl-2-oxopentaoate dehydrogenase (ferredoxin) (VOR1b)
   4-Methyl-2-oxopentanoate + CoA + Ferredoxin (oxidized form 4:2) ⇌ CO2 + H+ + Isovaleryl-CoA + Ferredoxin (reduced form 4:2)  (cytosol)

28. 3-methyl-2-oxopentanoate dehydrogenase (ferredoxin) (VOR3b)
   (S)-3-Methyl-2-oxopentanoate + CoA + Ferredoxin (oxidized form 4:2) ⇌ CO2 + H+ + 2-Methylbutanoyl-CoA + Ferredoxin (reduced form 4:2)  (cytosol)

29. 3-oxoacid CoA-transferase (Succinyl-CoA: 3-methylbutanoate) (OCOAT2r)
   Succinyl-CoA + 3-Methylbutanoic acid ⇌ Succinate + Isovaleryl-CoA  (cytosol)

30. Beta-fructofuranosidase (FFSD), EC 3.2.1.26
   H2O + Sucrose 6-phosphate → D-Fructose + D-Glucose 6-phosphate  (cytosol)
   Genes: WP_090171563.1

31. Hexokinase (D-fructose:ATP) (HEX7), EC 2.7.1.4
   ATP + D-Fructose → ADP + D-Fructose 6-phosphate + H+  (cytosol)
   Genes: WP_090165750.1 or WP_090167128.1 or WP_090169098.1

32. Xylose isomerase (XYLI2), EC 5.3.1.5
   D-Glucose ⇌ D-Fructose  (cytosol)
   Genes: WP_090173252.1

33. Phosphoglucomutase (PGMT), EC 5.4.2.5
   D-Glucose 1-phosphate ⇌ D-Glucose 6-phosphate  (cytosol)
   Genes: WP_090165056.1 or WP_090165427.1 or WP_090166055.1 or WP_090167645.1 or WP_090169655.1

34. Galactarate dehydratase (GALCTD), EC 4.2.1.42
   D-Galactarate → 5-Dehydro-4-deoxy-D-glucarate + H2O  (cytosol)

35. 5-dehydro-4-deoxyglucarate aldolase (GLCRAL), EC 4.1.2.20
   5-Dehydro-4-deoxy-D-glucarate → 2-Hydroxy-3-oxopropanoate + Pyruvate  (cytosol)
   Genes: WP_090172631.1

36. Hydroxypyruvate isomerase (HPYRI), EC 5.3.1.22
   Hydroxypyruvate ⇌ 2-Hydroxy-3-oxopropanoate  (cytosol)
   Genes: WP_090168979.1

37. Galactonate dehydratase (GALCTND), EC 4.2.1.6
   D-Galactonate → 2-Dehydro-3-deoxy-D-galactonate + H2O  (cytosol)
   Genes: WP_090165355.1

38. 2-dehydro-3-deoxygalactonokinase (DDGALK), EC 2.7.1.58
   2-Dehydro-3-deoxy-D-galactonate + ATP → 2-Dehydro-3-deoxy-D-galactonate 6-phosphate + ADP + H+  (cytosol)
   Genes: WP_090170914.1

39. Aldose-1-epimerase (GALM2pp), EC 5.1.3.3
   Beta D-Galactose → D-Galactose  (periplasm)
   Genes: WP_090166363.1

40. A-galactosidase (melibiose) (GALS3), EC 3.2.1.22
   H2O + Melibiose → D-Galactose + D-Glucose  (cytosol)

41. Galactokinase (GALKr), EC 2.7.1.6
   ATP + D-Galactose ⇌ ADP + Alpha-D-Galactose 1-phosphate + H+  (cytosol)
   Genes: WP_090165043.1 or WP_090171661.1

42. Glucuronate isomerase (D-glucuronate) (GUI1), EC 5.3.1.12
   D-Glucuronate ⇌ D-Fructuronate  (cytosol)
   Genes: WP_090171811.1

43. Mannonate oxidoreductase (MANAO), EC 1.1.1.57
   D-Mannonate + NAD+ ⇌ D-Fructuronate + H+ + NADH  (cytosol)
   Genes: WP_090166145.1

44. Glucuronate isomerase (D-galacturonate) (GUI2), EC 5.3.1.12
   D-Galacturonate ⇌ D-Tagaturonate  (cytosol)
   Genes: WP_090171811.1

45. Tagaturonate reductase (TAGURr), EC 1.1.1.58
   D-Altronate + NAD+ ⇌ H+ + NADH + D-Tagaturonate  (cytosol)
   Genes: WP_090167327.1

46. Hexokinase (D-mannose:ATP) (HEX4), EC 2.7.1.7
   ATP + D-Mannose → ADP + H+ + D-Mannose 6-phosphate  (cytosol)
   Genes: WP_090165750.1

47. Phosphomannomutase (PMANM), EC 5.4.2.8
   D-Mannose 1-phosphate ⇌ D-Mannose 6-phosphate  (cytosol)
   Genes: WP_090166055.1 or WP_090172588.1

48. Hydroxypyruvate reductase (NADH) (HPYRRx), EC 1.1.1.81
   H+ + Hydroxypyruvate + NADH → (R)-Glycerate + NAD+  (cytosol)
   Genes: WP_090164839.1 or WP_090170243.1

49. Ketoinositol reductase (INOSR)
   Myo-Inositol + NADP+ ⇌ H+ + NADPH + 2-Inosose  (cytosol)
   Genes: WP_090171817.1 or WP_090172186.1

50. B-galactosidase (LACZ), EC 3.2.1.23
   H2O + Lactose → D-Galactose + D-Glucose  (cytosol)
   Genes: WP_090166535.1 or WP_090170463.1

51. B-galactosidase (LACZpp), EC 3.2.1.23
   H2O + Lactose → D-Galactose + D-Glucose  (periplasm)
   Genes: WP_090166535.1 or WP_090170533.1

52. Methylmalonyl-CoA mutase (MMM)
   Succinyl-CoA → (S)-Methylmalonyl-CoA  (cytosol)
   Genes: WP_090165853.1

53. Methylmalonyl-CoA decarboxylase (MMCD), EC 4.1.1.9
   H+ + (S)-Methylmalonyl-CoA → CO2 + Propanoyl-CoA  (cytosol)

54. Methylmalonyl-CoA epimerase (MME), EC 5.1.99.1
   (R)-Methylmalonyl-CoA ⇌ (S)-Methylmalonyl-CoA  (cytosol)

55. Methylmalonyl-CoA mutase (MMM2), EC 5.4.99.2
   Succinyl-CoA → (R)-Methylmalonyl-CoA  (cytosol)
   Genes: WP_090165853.1 or WP_090167687.1 or (WP_090165853.1 and WP_090169659.1)

56. D-mannonate hydrolyase (MNNH), EC 4.2.1.8
   D-Mannonate → 2-Dehydro-3-deoxy-D-gluconate + H2O  (cytosol)
   Genes: WP_090171814.1

57. Maltooligosyltrehalose synthase (maltohexaose) (MOTS3)
   Maltohexaose → Maltotetraosyltrehalose  (cytosol)

58. Maltooligosyltrehalose trehalohydrolase (maltotetraosyltrehalose) (MOTH3)
   H2O + Maltotetraosyltrehalose → Maltotetraose + Trehalose  (cytosol)
   Genes: WP_090170298.1

59. Maltooligosyltrehalose synthase (maltotetraose) (MOTS1)
   Maltotetraose → Maltosyltrehalose  (cytosol)

60. Maltooligosyltrehalose trehalohydrolase (maltosyltrehalose) (MOTH1)
   H2O + Maltosyltrehalose → Maltose + Trehalose  (cytosol)
   Genes: WP_090170298.1

61. Maltose trehalose isomerase (MTI), EC 5.4.99.16
   Trehalose ⇌ Maltose  (cytosol)
   Genes: WP_090170175.1

62. Alpha,alpha-trehalase (TREH), EC 3.2.1.28
   H2O + Trehalose → 2 D-Glucose  (cytosol)
   Genes: WP_090168548.1

63. Phosphofructokinase (PFK_2), EC 2.7.1.56
   ATP + D-Tagatose 6-phosphate → ADP + H+ + D-Tagatose 1,6-biphosphate  (cytosol)
   Genes: WP_090173093.1

64. Phosphoglycolate phosphatase (PGLYCP), EC 3.1.3.18
   2-Phosphoglycolate + H2O → Glycolate + Phosphate  (cytosol)
   Genes: WP_090167645.1 or WP_090171936.1

65. Phosphopentomutase (PPM), EC 5.4.2, 5.4.2.2, 5.4.2.7
   Alpha-D-Ribose 1-phosphate ⇌ Alpha-D-Ribose 5-phosphate  (cytosol)
   Genes: WP_090166055.1

66. Phosphopentomutase 2 (deoxyribose) (PPM2), EC 5.4.2.7
   2-Deoxy-D-ribose 1-phosphate ⇌ 2-Deoxy-D-ribose 5-phosphate  (cytosol)

67. Deoxyribose-phosphate aldolase (DRPA), EC 4.1.2.4
   2-Deoxy-D-ribose 5-phosphate → Acetaldehyde + Glyceraldehyde 3-phosphate  (cytosol)
   Genes: WP_090172710.1

68. Aldehyde dehydrogenase (acetaldehyde, NAD) (ALDD2x), EC 1.2.1.5
   Acetaldehyde + H2O + NAD+ → Acetate + 2 H+ + NADH  (cytosol)
   Genes: WP_090165031.1 or WP_090167897.1

69. Aldehyde dehydrogenase (acetaldehyde, NADP) (ALDD2y), EC 1.2.1.5
   Acetaldehyde + H2O + NADP+ → Acetate + 2 H+ + NADPH  (cytosol)
   Genes: WP_090167897.1

70. L-rhamnose isomerase (RMI), EC 5.3.1.14
   L-Rhamnose ⇌ L-Rhamnulose  (cytosol)
   Genes: WP_090166516.1

71. Rhamnulokinase (RMK), EC 2.7.1.5
   ATP + L-Rhamnulose → ADP + H+ + L-Rhamnulose 1-phosphate  (cytosol)

72. Sucrose hydrolyzing enzyme (SUCR), EC 3.2.1.48
   H2O + Sucrose → D-Fructose + D-Glucose  (cytosol)
   Genes: WP_090171563.1

73. Alpha,alpha-trehalase (periplasm) (TREHpp), EC 3.2.1.28
   H2O + Trehalose → 2 D-Glucose  (periplasm)
   Genes: WP_090168548.1

74. UDPglucose 4-epimerase (UDPG4E), EC 5.1.3.2
   UDPglucose ⇌ UDPgalactose  (cytosol)
   Genes: WP_090165396.1 or WP_090166877.1 or WP_090173015.1

75. Xylose isomerase (XYLI1), EC 5.3.1.5
   D-Xylose ⇌ D-Xylulose  (cytosol)
   Genes: WP_090173252.1

76. Xylulokinase (XYLK), EC 2.7.1.17
   ATP + D-Xylulose → ADP + H+ + D-Xylulose 5-phosphate  (cytosol)
   Genes: WP_090169145.1